NAD(+) biosynthesis in Genlisea aurea

Class: Cofactor biosynthesis. Proteins placed by automatic annotation (unreviewed entries).

Sub-pathway: iminoaspartate from L-aspartate (oxidase route)
Step 1 of 1: L-aspartate oxidase (EC 1.4.3.16). Genes: M569_04227 (S8CTD4)
  L-aspartate + O2 = iminosuccinate + H2O2 [RHEA:25876]

Sub-pathway: nicotinate D-ribonucleotide from nicotinate
Step 1 of 1: nicotinate phosphoribosyltransferase (EC 6.3.4.21). Genes: M569_05101 (S8CR13), M569_17557 (S8D3I1)
  5-phospho-alpha-D-ribose 1-diphosphate + nicotinate + ATP + H2O = nicotinate beta-D-ribonucleotide + ADP + phosphate + diphosphate [RHEA:36163]

Sub-pathway: nicotinate D-ribonucleotide from quinolinate
Step 1 of 1: nicotinate-nucleotide diphosphorylase (carboxylating) (EC 2.4.2.19). Genes: M569_05849 (S8CP54)
  nicotinate beta-D-ribonucleotide + CO2 + diphosphate = quinolinate + 5-phospho-alpha-D-ribose 1-diphosphate + 2 H(+) [RHEA:12733]

Sub-pathway: deamido-NAD(+) from nicotinate D-ribonucleotide
Step 1 of 1: nicotinate-nucleotide adenylyltransferase (EC 2.7.7.18); nicotinamide-nucleotide adenylyltransferase (EC 2.7.7.1). Genes: M569_01854 (S8D692)
  nicotinate beta-D-ribonucleotide + ATP + H(+) = deamido-NAD(+) + diphosphate [RHEA:22860]
  beta-nicotinamide D-ribonucleotide + ATP + H(+) = diphosphate + NAD(+) [RHEA:21360]

Not placed at a step:
Other members. Genes: M569_02477 (S8D4I7)
